Glycerophospholipid metabolism - Brenneria izadpanahii
KEGG pathway biz00564
Organism: Brenneria izadpanahii (Prokaryotes > Bacteria > Enterobacteria > Brenneria)
Genes are placed on KEGG's reference pathway by orthology. The organism may not use every step.
Class: Metabolism > Lipid metabolism

Phosphatidylethanolamine (PE) biosynthesis, PA => PS => PE (module M00093, complete in this genome)
1) Phosphatidate => CDP-diacylglycerol. CTP + Phosphatidate <=> Diphosphate + CDP-diacylglycerol (R01799, EC 2.7.7.41). Catalysed by phosphatidate cytidylyltransferase: cdsA (HC231_17885), HC231_06310.
2) CDP-diacylglycerol => Phosphatidylserine. CDP-diacylglycerol + L-Serine <=> CMP + Phosphatidylserine (R01800, EC 2.7.8.8). Catalysed by CDP-diacylglycerol---serine O-phosphatidyltransferase: pssA (HC231_04730).
3) Phosphatidylserine => Phosphatidylethanolamine. Phosphatidylserine <=> Phosphatidylethanolamine + CO2 (R02055, EC 4.1.1.65). Catalysed by phosphatidylserine decarboxylase: psd (HC231_02575).

Further reactions
1,2-Diacyl-sn-glycerol => Phosphatidate. ATP + 1,2-Diacyl-sn-glycerol <=> ADP + Phosphatidate (R02240, EC 2.7.1.107). Catalysed by diacylglycerol kinase (ATP): HC231_20780.
Phosphatidylcholine => 1-Acyl-sn-glycero-3-phosphocholine. Phosphatidylcholine + H2O <=> 1-Acyl-sn-glycero-3-phosphocholine + Fatty acid (R01315, EC 3.1.1.4). Catalysed by phospholipase A1/A2: pldA (HC231_01495).
Phosphatidylcholine => 2-Acyl-sn-glycero-3-phosphocholine. Phosphatidylcholine + H2O <=> 2-Acyl-sn-glycero-3-phosphocholine + Fatty acid (R01316, EC 3.1.1.32). Catalysed by phospholipase A1/A2: pldA.
sn-Glycero-3-phosphocholine => sn-Glycerol 3-phosphate + Choline. sn-Glycero-3-phosphocholine + H2O <=> Choline + sn-Glycerol 3-phosphate (R01030, EC 3.1.4.46). Catalysed by glycerophosphoryl diester phosphodiesterase: ugpQ (HC231_22800).
sn-Glycerol 3-phosphate <=> Glycerone phosphate. sn-Glycerol 3-phosphate + NAD+ <=> Glycerone phosphate + NADH + H+ (R00842, EC 1.1.1.94). Catalysed by glycerol-3-phosphate dehydrogenase (NAD(P)+): gpsA (HC231_00975).
1-Acyl-sn-glycerol 3-phosphate => Phosphatidate. Phosphatidate + CoA <=> 1-Acyl-sn-glycerol 3-phosphate + Acyl-CoA (R02241, EC 2.3.1.51). Catalysed by 1-acyl-sn-glycerol-3-phosphate acyltransferase: HC231_21730.
sn-Glycerol 3-phosphate <=> Glycerone phosphate. sn-Glycerol 3-phosphate + NADP+ <=> Glycerone phosphate + NADPH + H+ (R00844, EC 1.1.1.94). Catalysed by glycerol-3-phosphate dehydrogenase (NAD(P)+): gpsA.
sn-Glycerol 3-phosphate <=> Glycerone phosphate. sn-Glycerol 3-phosphate + FAD <=> Glycerone phosphate + FADH2 (R00848, EC 1.1.5.3). Catalysed by glycerol-3-phosphate dehydrogenase: glpA (HC231_01520), glpD (HC231_01720); glycerol-3-phosphate dehydrogenase subunit C: glpC (HC231_01530).
sn-Glycerol 3-phosphate => 1-Acyl-sn-glycerol 3-phosphate. sn-Glycerol 3-phosphate + Acyl-CoA <=> 1-Acyl-sn-glycerol 3-phosphate + CoA (R00851, EC 2.3.1.15). Catalysed by glycerol-3-phosphate O-acyltransferase: plsB (HC231_20785).
sn-Glycerol 3-phosphate => 1-Acyl-sn-glycerol 3-phosphate. Acyl phosphate + sn-Glycerol 3-phosphate <=> 1-Acyl-sn-glycerol 3-phosphate + Orthophosphate (R12241, EC 2.3.1.275). Catalysed by acyl phosphate:glycerol-3-phosphate acyltransferase: plsY (HC231_04395).
Phosphatidylserine => 2-Acyl-sn-glycero-3-phosphoserine. Phosphatidylserine + H2O <=> 2-Acyl-sn-glycero-3-phosphoserine + Fatty acid (R04034, EC 3.1.1.32). Catalysed by phospholipase A1/A2: pldA.
Ethanolamine <=> Acetaldehyde. Ethanolamine <=> Acetaldehyde + Ammonia (R00749, EC 4.3.1.7). Catalysed by ethanolamine ammonia-lyase large subunit: HC231_07160; ethanolamine ammonia-lyase small subunit: eutC (HC231_07165).
Phosphatidylethanolamine => 1-Acyl-sn-glycero-3-phosphoethanolamine. Phosphatidylethanolamine + H2O <=> 1-Acyl-sn-glycero-3-phosphoethanolamine + Fatty acid (R02053, EC 3.1.1.4). Catalysed by phospholipase A1/A2: pldA.
sn-Glycero-3-phosphoethanolamine => Ethanolamine + sn-Glycerol 3-phosphate. sn-Glycero-3-phosphoethanolamine + H2O <=> Ethanolamine + sn-Glycerol 3-phosphate (R01470, EC 3.1.4.46). Catalysed by glycerophosphoryl diester phosphodiesterase: ugpQ.
Phosphatidylethanolamine => 2-Acyl-sn-glycero-3-phosphoethanolamine. Phosphatidylethanolamine + H2O <=> 2-Acyl-sn-glycero-3-phosphoethanolamine + Fatty acid (R02054, EC 3.1.1.32). Catalysed by phospholipase A1/A2: pldA.
2-Acyl-sn-glycero-3-phosphoethanolamine => Phosphatidylethanolamine. Acyl-[acyl-carrier protein] + 2-Acyl-sn-glycero-3-phosphoethanolamine <=> Acyl-carrier protein + Phosphatidylethanolamine (R04864, EC 2.3.1.40). Catalysed by acyl-[acyl-carrier-protein]-phospholipid O-acyltransferase / long-chain-fatty-acid--[acyl-carrier-protein] ligase: aas (HC231_04040).
CDP-diacylglycerol => Phosphatidylglycerophosphate. CDP-diacylglycerol + sn-Glycerol 3-phosphate <=> CMP + Phosphatidylglycerophosphate (R01801, EC 2.7.8.5). Catalysed by CDP-diacylglycerol---glycerol-3-phosphate 3-phosphatidyltransferase: pgsA (HC231_08410).
Phosphatidylglycerophosphate => Phosphatidylglycerol. Phosphatidylglycerophosphate + H2O <=> Phosphatidylglycerol + Orthophosphate (R02029, EC 3.1.3.27). Catalysed by phosphatidylglycerophosphatase A: pgpA (HC231_17545); phosphatidylglycerophosphatase B: pgpB (HC231_12075); phosphatidylglycerophosphatase C: aphA (HC231_05875).
Phosphatidylglycerol => Cardiolipin. 2 Phosphatidylglycerol <=> Cardiolipin + Glycerol (R07390, EC 2.7.8.-). Catalysed by cardiolipin synthase A/B: cls (HC231_10730).

Other genes on the map
pldB (HC231_01510): lysophospholipase L2 [K01048; EC 3.1.1.5]

Modules complete in this genome
Phosphatidylethanolamine (PE) biosynthesis, PA => PS => PE (M00093)
